Aipl1
Organism: Mus musculus (translated from human by orthology)
Identifier: Q924K1
Protein name: Aryl-hydrocarbon-interacting protein-like 1

Regulation collected from pathway and interaction resources:
Binding partners, no direction known: Nub1 [BioGRID, HINT, HPRD, Lit-BM-17; PMID 15180275, 22347407, 12374762, 15081406]